# Glycerophospholipid metabolism - Candidatus Methanoliparum sp. LAM-1
KEGG pathway melu00564
Organism: Candidatus Methanoliparum sp. LAM-1 (Prokaryotes > Archaea > Methanobacteriota > Methanoliparum)
Genes are placed on KEGG's reference pathway by orthology. The organism may not use every step.
Class: Metabolism > Lipid metabolism

Reactions
* Glycerone phosphate => sn-Glycerol 1-phosphate. sn-Glycerol 1-phosphate + NAD+ <=> Glycerone phosphate + NADH + H+ (R05679, EC 1.1.1.261). Catalysed by glycerol-1-phosphate dehydrogenase [NAD(P)+]: MTLP_03900.
* sn-Glycerol 1-phosphate => 3-(O-Geranylgeranyl)-sn-glycerol 1-phosphate. Geranylgeranyl diphosphate + sn-Glycerol 1-phosphate <=> Diphosphate + 3-(O-Geranylgeranyl)-sn-glycerol 1-phosphate (R04158, EC 2.5.1.41). Catalysed by phosphoglycerol geranylgeranyltransferase: MTLP_01470.
* 3-(O-Geranylgeranyl)-sn-glycerol 1-phosphate => 2,3-Bis-(O-geranylgeranyl)-sn-glycerol 1-phosphate. Geranylgeranyl diphosphate + 3-(O-Geranylgeranyl)-sn-glycerol 1-phosphate <=> Diphosphate + 2,3-Bis-(O-geranylgeranyl)-sn-glycerol 1-phosphate (R04520, EC 2.5.1.42). Catalysed by geranylgeranylglycerol-phosphate geranylgeranyltransferase: MTLP_04880, MTLP_08250.
* 2,3-Bis-(O-geranylgeranyl)-sn-glycerol 1-phosphate => CDP-2,3-bis-(O-geranylgeranyl)-sn-glycerol. CTP + 2,3-Bis-(O-geranylgeranyl)-sn-glycerol 1-phosphate <=> Diphosphate + CDP-2,3-bis-(O-geranylgeranyl)-sn-glycerol (R08966, EC 2.7.7.67). Catalysed by CDP-2,3-bis-(O-geranylgeranyl)-sn-glycerol synthase: MTLP_10280.
* 2,3-Bis-(O-geranylgeranyl)-sn-glycerol 1-phosphate => 2,3-Bis-(O-phytanyl)-sn-glycerol 1-phosphate. 2,3-Bis-(O-phytanyl)-sn-glycerol 1-phosphate + 8 NAD+ <=> 2,3-Bis-(O-geranylgeranyl)-sn-glycerol 1-phosphate + 8 NADH + 8 H+ (R10325, EC 1.3.1.101). Catalysed by digeranylgeranylglycerophospholipid reductase: MTLP_05820, MTLP_05840, MTLP_09940.
* 2,3-Bis-(O-geranylgeranyl)-sn-glycerol 1-phosphate => 2,3-Bis-(O-phytanyl)-sn-glycerol 1-phosphate. 2,3-Bis-(O-phytanyl)-sn-glycerol 1-phosphate + 8 NADP+ <=> 2,3-Bis-(O-geranylgeranyl)-sn-glycerol 1-phosphate + 8 NADPH + 8 H+ (R10326, EC 1.3.1.101). Catalysed by digeranylgeranylglycerophospholipid reductase: MTLP_05820, MTLP_05840, MTLP_09940.
* 2,3-Bis-(O-geranylgeranyl)-sn-glycerol 1-phosphate => 2,3-Bis-(O-phytanyl)-sn-glycerol 1-phosphate. 2,3-Bis-(O-phytanyl)-sn-glycerol 1-phosphate + Acceptor <=> 2,3-Bis-(O-geranylgeranyl)-sn-glycerol 1-phosphate + Reduced acceptor (R10331, EC 1.3.7.11). Catalysed by digeranylgeranylglycerophospholipid reductase: MTLP_05820, MTLP_05840, MTLP_09940.
* Glycerone phosphate => sn-Glycerol 1-phosphate. sn-Glycerol 1-phosphate + NADP+ <=> Glycerone phosphate + NADPH + H+ (R05680, EC 1.1.1.261). Catalysed by glycerol-1-phosphate dehydrogenase [NAD(P)+]: MTLP_03900.
